Organism: Homo sapiens
Evidence: text mining, prediction, high-throughput screens or automatic expansion of pathway diagrams; not curated as such by hand

Text-mined or predicted regulation:
1. Transcription factors without a cited paper, each regulates transcription of [this gene product]: ARID2, ELF5, POU2F1, PRDM14, TBP [ReMap, DoRothEA confidence D]; CEBPA, CTCF, FOS, FOXA1, GATA2, GATA3, HNF4A, MITF, TFAP2C [PAZAR, DoRothEA confidence D]; E2F1 [ENCODE-proximal]; STAT1 [HOCOMOCO, PAZAR, DoRothEA confidence C]

Target: TEAD4
Identifier: Q15561
Protein name: Transcriptional enhancer factor TEF-3